Pyruvate metabolism - Pseudidiomarina andamanensis
KEGG pathway panm00620
Organism: Pseudidiomarina andamanensis (Prokaryotes > Bacteria > other Gammaproteobacteria > Pseudidiomarina)
Derived from the reference map by orthology, which does not show that the pathway is active here.
Only part of this genome's gene assignments is listed here.
Class: Metabolism > Carbohydrate metabolism

Reactions:
* [Dihydrolipoyllysine-residue acetyltransferase] S-acetyldihydrolipoyllysine <=> Acetyl-CoA + Enzyme N6-(dihydrolipoyl)lysine. Acetyl-CoA + Enzyme N6-(dihydrolipoyl)lysine <=> CoA + [Dihydrolipoyllysine-residue acetyltransferase] S-acetyldihydrolipoyllysine (R02569, EC 2.3.1.12). Catalysed by pyruvate dehydrogenase E2 component (dihydrolipoyllysine-residue acetyltransferase): aceF (D3795_10845).
* Enzyme N6-(dihydrolipoyl)lysine <=> Enzyme N6-(lipoyl)lysine. Enzyme N6-(dihydrolipoyl)lysine + NAD+ <=> Enzyme N6-(lipoyl)lysine + NADH + H+ (R07618, EC 1.8.1.4). Catalysed by dihydrolipoyl dehydrogenase: lpdA (D3795_10850).
* Phosphoenolpyruvate => Pyruvate. ATP + Pyruvate <=> ADP + Phosphoenolpyruvate (R00200, EC 2.7.1.40). Catalysed by pyruvate kinase: pyk (D3795_03085).
* Acetate <=> Acetyl adenylate. ATP + Acetate <=> Diphosphate + Acetyl adenylate (R00316, EC 6.2.1.1). Catalysed by acetyl-CoA synthetase: acs (D3795_00165).
* Acetyl adenylate <=> Acetyl-CoA. Acetyl adenylate + CoA <=> AMP + Acetyl-CoA (R00236, EC 6.2.1.1). Catalysed by acetyl-CoA synthetase: acs.
* Acetyl-CoA => Acetoacetyl-CoA. 2 Acetyl-CoA <=> CoA + Acetoacetyl-CoA (R00238, EC 2.3.1.9). Catalysed by acetyl-CoA C-acetyltransferase: D3795_02120.
* Acetyl-CoA => Malonyl-CoA. ATP + Acetyl-CoA + HCO3- <=> ADP + Orthophosphate + Malonyl-CoA (R00742, EC 6.4.1.2). Catalysed by acetyl-CoA carboxylase, biotin carboxylase subunit: accC (D3795_06975).
* Oxaloacetate <=> Phosphoenolpyruvate. ATP + Oxaloacetate <=> ADP + Phosphoenolpyruvate + CO2 (R00341, EC 4.1.1.49). Catalysed by phosphoenolpyruvate carboxykinase (ATP): pckA (D3795_10035).
* Phosphoenolpyruvate => Pyruvate. Nucleoside triphosphate + Pyruvate <=> NDP + Phosphoenolpyruvate (R02320, EC 2.7.1.40). Catalysed by pyruvate kinase: pyk.
* Oxaloacetate => Pyruvate. Oxaloacetate + 2 Sodium cation <=> Pyruvate + CO2 + 2 Sodium cation (R12212, EC 7.2.4.2). Catalysed by oxaloacetate decarboxylase (Na+ extruding) subunit alpha: oadA (D3795_05010); carboxybiotin decarboxylase: D3795_05005.
* (S)-Malate <=> Fumarate. (S)-Malate <=> Fumarate + H2O (R01082, EC 4.2.1.2). Catalysed by fumarate hydratase, class I: D3795_04885.
* Ethanol <=> Acetaldehyde. Ethanol + NAD+ <=> Acetaldehyde + NADH + H+ (R00754, EC 1.1.1.1). Catalysed by S-(hydroxymethyl)glutathione dehydrogenase / alcohol dehydrogenase: D3795_04390.
* (R)-S-Lactoylglutathione => (R)-Lactate. (R)-S-Lactoylglutathione + H2O <=> Glutathione + (R)-Lactate (R01736, EC 3.1.2.6). Catalysed by hydroxyacylglutathione hydrolase: gloB (D3795_04835).
* (R)-S-Lactoylglutathione <=> Methylglyoxal. (R)-S-Lactoylglutathione <=> Glutathione + Methylglyoxal (R02530, EC 4.4.1.5). Catalysed by lactoylglutathione lyase: gloA (D3795_01790).
